# Cellular respiration > pyruvate oxidation > mitochondrial pyruvate dehydrogenase complex > component E2

Organism: Oryza sativa Kitaake
Source: MapMan bin assignment (PLAZA 5.0)

Genes assigned to this bin (4):
- OsKitaake02g004500
- OsKitaake06g002900
- OsKitaake06g165700
- OsKitaake07g112300

Identifier: 2.2.1.2
Parent bin: Cellular respiration > pyruvate oxidation > mitochondrial pyruvate dehydrogenase complex
